7,8-dihydroneopterin triphosphate biosynthesis in Hippea maritima DSM 10411

Class: Cofactor biosynthesis. Proteins placed by automatic annotation (unreviewed entries).

Sub-pathway: 7,8-dihydroneopterin triphosphate from GTP
Step 1 of 1: GTP cyclohydrolase I (EC 3.5.4.16). Genes: folE2 (Hipma_1413, F2LY46)
  GTP + H2O = 7,8-dihydroneopterin 3'-triphosphate + formate + H(+) [RHEA:17473]
